Ligand: Igsf11
Organism: Rattus norvegicus
Protein name: Immunoglobulin superfamily member 11

Receptors in cell-cell communication lists:
- Vsir: listed by ConnectomeDB2025; inferred from the human pair; PMID 30220083